Organism: Sus scrofa

Receptors in cell-cell communication lists:
- IL10RA: listed by ConnectomeDB2025; inferred from the human pair; PMID 10231374, 11485736, 11717514, 7759550, 8248239
- IL10RB: listed by ConnectomeDB2025; inferred from the human pair; PMID 9312047

Ligand: IL10
Protein name: Interleukin-10